Organism: Vanilla planifolia
Source: MapMan bin assignment (PLAZA 5.0)

Genes assigned to this bin (1):
- HPP92_015183

MapMan bin: Cell cycle organisation > organelle division > plastid division > peptidoglycan system > UDP-N-acetylmuramic acid pentapeptide formation > enzyme MurF
Identifier: 13.6.1.8.2.4
Parent bin: Cell cycle organisation > organelle division > plastid division > peptidoglycan system > UDP-N-acetylmuramic acid pentapeptide formation
